One subsystem of Gut microbiome atlas model msp_0088, a genome-scale metabolic model of Butyricimonas sp. Marseille-P3923 (metagenomic species pangenome msp_0088): 3 reactions.
The model file names no subsystems; reactions are grouped by the subsystem or pathway that their identifiers have in BiGG, VMH, KEGG or MetaCyc, so a group may be only a fragment of its pathway.

reaction | equation | compartment | EC | gene rule | PMID
rxn07679 | H2O + trans-2-Enoyl-OPC8-CoA => 3-Hydroxy-OPC8-CoA | cytosol | 4.2.1.17, 4.2.1.74 | - | -
rxn07683 | H2O + trans-2-Enoyl-OPC6-CoA => 3-Hydroxy-OPC6-CoA | cytosol | 4.2.1.17, 4.2.1.74 | - | -
rxn07687 | H2O + trans-2-Enoyl-OPC4-CoA => 3-Hydroxy-OPC4-CoA | cytosol | 4.2.1.17, 4.2.1.74 | - | -

Subsystem: alpha-Linolenic acid metabolism